Pathway: Nucleotide excision repair - Sphingorhabdus sp. YGSMI21
KEGG pathway sphy03420
Organism: Sphingorhabdus sp. YGSMI21 (Prokaryotes > Bacteria > Alphaproteobacteria > Sphingorhabdus)
Genes are placed on KEGG's reference pathway by orthology. The organism may not use every step.
Class: Genetic Information Processing > Replication and repair

Nucleotide excision repair (NER) is a mechanism to recognize and repair bulky DNA damage caused by compounds, environmental carcinogens, and exposure to UV-light. In humans hereditary defects in the NER pathway are linked to at least three diseases: xeroderma pigmentosum (XP), Cockayne syndrome (CS), and trichothiodystrophy (TTD). The repair of damaged DNA involves at least 30 polypeptides within two different sub-pathways of NER known as transcription-coupled repair (TCR-NER) and global genome repair (GGR-NER). TCR refers to the expedited repair of lesions located in the actively transcribed strand of genes by RNA polymerase II (RNAP II). In GGR-NER the first step of damage recognition involves XPC-hHR23B complex together with XPE complex (in prokaryotes, uvrAB complex). The following steps of GGR-NER and TCR-NER are similar.

Genes
* mfd (CHN51_16545): transcription-repair coupling factor [K03723; EC 5.6.2.4]
* CHN51_09930: excinuclease ABC subunit A [K03701]
* CHN51_11000: excinuclease ABC subunit B [K03702]
* CHN51_17280: excinuclease ABC subunit C [K03703]
* CHN51_17455: DNA helicase II [K03657; EC 5.6.2.4]
* CHN51_04500: DNA polymerase I [K02335; EC 2.7.7.7]
* CHN51_14010: DNA ligase (NAD(+)) LigA [K01972; EC 6.5.1.2]
